A KEGG organism pathway
Organism: Bifidobacterium aquikefiricola (Prokaryotes > Bacteria > Actinomycetota > Bifidobacterium)
Derived from the reference map by orthology, which does not show that the pathway is active here.
Only part of this genome's gene assignments is listed here.

Reaction sequence 1 (genes listed for only part of it)
1) D-Fructose 6-phosphate => D-Glucosamine 6-phosphate. L-Glutamine + D-Fructose 6-phosphate <=> L-Glutamate + D-Glucosamine 6-phosphate (R00768, EC 2.6.1.16). Catalysed by glutamine---fructose-6-phosphate transaminase (isomerizing): glmS (QN215_03695).
2) D-Glucosamine 6-phosphate <=> alpha-D-Glucosamine 1-phosphate. alpha-D-Glucosamine 1-phosphate <=> D-Glucosamine 6-phosphate (R02060, EC 5.4.2.10). Catalysed by phosphoglucosamine mutase: glmM (QN215_07335).
3) alpha-D-Glucosamine 1-phosphate => N-Acetyl-alpha-D-glucosamine 1-phosphate. Acetyl-CoA + alpha-D-Glucosamine 1-phosphate <=> CoA + N-Acetyl-alpha-D-glucosamine 1-phosphate (R05332, EC 2.3.1.157). Catalysed by bifunctional UDP-N-acetylglucosamine pyrophosphorylase / glucosamine-1-phosphate N-acetyltransferase: glmU (QN215_06185).
4) N-Acetyl-alpha-D-glucosamine 1-phosphate => UDP-N-acetyl-alpha-D-glucosamine. UTP + N-Acetyl-alpha-D-glucosamine 1-phosphate <=> Diphosphate + UDP-N-acetyl-alpha-D-glucosamine (R00416, EC 2.7.7.23). Catalysed by bifunctional UDP-N-acetylglucosamine pyrophosphorylase / glucosamine-1-phosphate N-acetyltransferase: glmU.
5) UDP-N-acetyl-alpha-D-glucosamine => UDP-N-acetyl-3-(1-carboxyvinyl)-D-glucosamine. Phosphoenolpyruvate + UDP-N-acetyl-alpha-D-glucosamine <=> UDP-N-acetyl-3-(1-carboxyvinyl)-D-glucosamine + Orthophosphate (R00660, EC 2.5.1.7). Catalysed by UDP-N-acetylglucosamine 1-carboxyvinyltransferase: murA (QN215_08725).
6) UDP-N-acetyl-3-(1-carboxyvinyl)-D-glucosamine => UDP-N-acetylmuramate. Reaction R03191 or R03192.

Reaction sequence 2
1) alpha-D-Galactose => alpha-D-Galactose 1-phosphate. ATP + alpha-D-Galactose <=> ADP + alpha-D-Galactose 1-phosphate (R01092, EC 2.7.1.6). Catalysed by galactokinase: galK (QN215_07410).
2) alpha-D-Galactose 1-phosphate <=> UDP-alpha-D-galactose. UDP-glucose + alpha-D-Galactose 1-phosphate <=> D-Glucose 1-phosphate + UDP-alpha-D-galactose (R00955, EC 2.7.7.12). Catalysed by UDPglucose--hexose-1-phosphate uridylyltransferase: galT (QN215_07415).

Reaction sequence 3
1) UDP-glucose <=> UDP-alpha-D-galactose (R00291, EC 5.1.3.2). Catalysed by UDP-glucose 4-epimerase: galE (QN215_03255).
2) UDP-alpha-D-galactose <=> UDP-alpha-D-galactofuranose (R00505, EC 5.4.99.9). Catalysed by UDP-galactopyranose mutase: glf (QN215_02290).

Further reactions
- alpha-D-Glucose 6-phosphate <=> D-Glucose 1-phosphate. D-Glucose 1-phosphate <=> alpha-D-Glucose 6-phosphate (R00959, EC 5.4.2.2). Catalysed by phosphoglucomutase: pgm (QN215_02905).
- UDP-glucose => UDP-glucuronate. UDP-glucose + H2O + 2 NAD+ <=> UDP-glucuronate + 2 NADH + 2 H+ (R00286, EC 1.1.1.22). Catalysed by UDPglucose 6-dehydrogenase: QN215_08940.
- D-Fructose 6-phosphate <=> D-Mannose 6-phosphate. D-Mannose 6-phosphate <=> D-Fructose 6-phosphate (R00772, EC 5.3.1.8). Catalysed by mannose-6-phosphate isomerase: manA (QN215_03175).
- UDP-N-acetyl-alpha-D-glucosamine <=> UDP-N-acetyl-D-mannosamine (R00420, EC 5.1.3.14). Catalysed by UDP-N-acetylglucosamine 2-epimerase (non-hydrolysing): wecB (QN215_02035).
- N-Acetyl-D-glucosamine 6-phosphate => D-Glucosamine 6-phosphate. N-Acetyl-D-glucosamine 6-phosphate + H2O <=> D-Glucosamine 6-phosphate + Acetate (R02059, EC 3.5.1.25). Catalysed by N-acetylglucosamine-6-phosphate deacetylase: nagA (QN215_03665).
- N-Acetylmuramic acid 6-phosphate <=> N-Acetyl-D-glucosamine 6-phosphate. (R)-Lactate + N-Acetyl-D-glucosamine 6-phosphate <=> N-Acetylmuramic acid 6-phosphate + H2O (R08555, EC 4.2.1.126). Catalysed by N-acetylmuramic acid 6-phosphate etherase: murQ (QN215_07220).
- alpha-D-Glucose 6-phosphate <=> beta-D-Fructose 6-phosphate (R02740, EC 5.3.1.9). Catalysed by glucose-6-phosphate isomerase: pgi (QN215_02525).
- alpha-D-Glucose 6-phosphate <=> D-Fructose 6-phosphate (R13199, EC 5.3.1.9). Catalysed by glucose-6-phosphate isomerase: pgi.
- D-Glucose 1-phosphate <=> ADP-glucose. ATP + D-Glucose 1-phosphate <=> Diphosphate + ADP-glucose (R00948, EC 2.7.7.27). Catalysed by glucose-1-phosphate adenylyltransferase: glgC (QN215_04815).
- UDP-L-arabinose <=> UDP-L-arabinofuranose (R09009, EC 5.4.99.9). Catalysed by UDP-galactopyranose mutase: glf.

This pathway is Amino sugar and nucleotide sugar metabolism - Bifidobacterium aquikefiricola.
KEGG pathway baqk00520
Class: Metabolism > Glycan biosynthesis and metabolism

Modules complete in this genome
- UDP-Glc biosynthesis, Glc => UDP-Glc (M00549)
- UDP-Gal biosynthesis, Gal => UDP-Gal (M00554)
- UDP-GlcNAc biosynthesis, prokaryotes, Fru-6P => UDP-GlcNAc (M00909)
- UDP-MurNAc biosynthesis, Fru-6P => UDP-MurNAc (M00995)
- UDP-Galf biosynthesis, UDP-Glc => UDP-Galf (M01004)
